Organism: Aggregatibacter segnis ATCC 33393. Proteins placed by automatic annotation (unreviewed entries).

Member: UDP-N-acetylglucosamine--undecaprenyl-phosphate N-acetylglucosaminephosphotransferase (EC 2.7.8.33). Genes: wecA (HMPREF9064_1101, E6KY69)
  di-trans,octa-cis-undecaprenyl phosphate + UDP-N-acetyl-alpha-D-glucosamine = N-acetyl-alpha-D-glucosaminyl-di-trans,octa-cis-undecaprenyl diphosphate + UMP [RHEA:28090]

Pathway: LPS O-antigen biosynthesis (bacterial outer membrane biogenesis) in Aggregatibacter segnis ATCC 33393.
